Glycosaminoglycan biosynthesis - keratan sulfate - Ctenopharyngodon idella (grass carp)
KEGG pathway cide00533
Organism: Ctenopharyngodon idella (grass carp) (Eukaryotes > Animals > Fishes > Cypriniformes)
Derived from the reference map by orthology, which does not show that the pathway is active here.
Class: Metabolism > Glycan biosynthesis and metabolism

Keratan sulfate (KS) is a glycosaminoglycan with the basic disaccharide unit of N-acetyllactosamine, Gal(b1-4)GlcNAc(b1-3), with sulfate esters at C-6 of GlcNAc and Gal residues. There are two types of KS distinguished by the protein linkage: type I for N-linked via the N-glycan core structure and type II for O-linked via the O-glycan core 2 structure.

Genes:
si:dkey-160o24.3 (127494292): N-acetyllactosaminide beta-1,3-N-acetylglucosaminyltransferase [K00741; EC 2.4.1.149]
b3gnt2b (127498317): N-acetyllactosaminide beta-1,3-N-acetylglucosaminyltransferase [K00741; EC 2.4.1.149]
si:dkey-175m17.6 (127503845): N-acetyllactosaminide beta-1,3-N-acetylglucosaminyltransferase [K00741; EC 2.4.1.149]
b3gnt2a (127520567): N-acetyllactosaminide beta-1,3-N-acetylglucosaminyltransferase [K00741; EC 2.4.1.149]
st3gal3b (127496807): ST3 beta-galactoside alpha-2,3-sialyltransferase 3b isoform X1 [K00781; EC 2.4.3.6]
st3gal3a (127514272): ST3 beta-galactoside alpha-2,3-sialyltransferase 3a isoform X1 [K00781; EC 2.4.3.6]
si:ch73-62b13.1 (127499946): keratan sulfate 6-sulfotransferase 1 [K01022; EC 2.8.2.21]
chst1 (127507752): keratan sulfate 6-sulfotransferase 1 [K01022; EC 2.8.2.21]
st3gal2 (127500010): beta-galactoside alpha-2,3-sialyltransferase (sialyltransferase 4B) [K03368; EC 2.4.3.2, 2.4.3.4]
b4galt1l (127494089): beta-1,4-galactosyltransferase 1 isoform X1 [K07966; EC 2.4.1.22, 2.4.1.90, 2.4.1.38, 2.4.1.-]
b4galt1 (127519275): beta-1,4-galactosyltransferase 1 [K07966; EC 2.4.1.22, 2.4.1.90, 2.4.1.38, 2.4.1.-]
b4galt2 (127499106): beta-1,4-galactosyltransferase 2 [K07967; EC 2.4.1.22, 2.4.1.90, 2.4.1.38, 2.4.1.-]
si:dkey-199f5.8 (127496860): beta-1,4-galactosyltransferase 3 [K07968; EC 2.4.1.90, 2.4.1.38, 2.4.1.-]
b4galt3 (127505003): beta-1,4-galactosyltransferase 3 [K07968; EC 2.4.1.90, 2.4.1.38, 2.4.1.-]
b4galt4 (127512966): beta-1,4-galactosyltransferase 4 [K07969; EC 2.4.1.90, 2.4.1.275, 2.4.1.-]
chst6 (127507097): carbohydrate 6-sulfotransferase 6 [K09671; EC 2.8.2.-]
